Bile acid biosynthesis in Nyctibius bracteatus

Class: Lipid metabolism. Proteins placed by automatic annotation (unreviewed entries).

Other members. Genes: Cyp7a1 (NYCBRA_R04001, A0A7K8TAF0)
